Target: Dnajc17
Organism: Mus musculus (translated from human by orthology)
Identifier: Q91WT4
Protein name: DnaJ homolog subfamily C member 17

Regulation collected from pathway and interaction resources:
- Ar (Androgen receptor) regulates transcription of Dnajc17 [HTRIdb; PMID 20610535]
- Gata3 (Trans-acting T-cell-specific transcription factor GATA-3) induces transcription of Dnajc17 [HTRI, HTRIdb, DoRothEA confidence D; PMID 19559773]